S-adenosylmethioninamine biosynthesis in Temnothorax curvispinosus

Class: Amine and polyamine biosynthesis. Proteins placed by automatic annotation (unreviewed entries).

Sub-pathway: S-adenosylmethioninamine from S-adenosyl-L-methionine
Step 1 of 1: adenosylmethionine decarboxylase (EC 4.1.1.50). Genes: LOC112461948 (A0A6J1QMM5)
  S-adenosyl-L-methionine + H(+) = S-adenosyl 3-(methylsulfanyl)propylamine + CO2 [RHEA:15981]
